Lysine metabolism in Auritidibacter ignavus IMMIB L 1656
Subsystem of AGORA2 Auritidibacter ignavus IMMIB L 1656, a genome-scale metabolic model of Auritidibacter ignavus IMMIB L 1656, version 2.01. It holds 4 reactions and 6 genes.

1. diaminopimelate decarboxylase (DAPDC), EC 4.1.1.20
   meso-2,6-Diaminoheptanedioate + H+ → CO2 + L-lysine  (cytosol)
   Genes: Auritidibacter_ignavus_IMMIB_L_1656__.RAST.CDS.192 or Auritidibacter_ignavus_IMMIB_L_1656__.RAST.CDS.2230

2. L-Lysine:oxygen 2-oxidoreductase (decarboxylating) (LYS2OX)
   L-lysine + O2 → 5-Aminopentanamide + CO2 + H2O  (cytosol)
   Genes: Auritidibacter_ignavus_IMMIB_L_1656__.RAST.CDS.1306 or Auritidibacter_ignavus_IMMIB_L_1656__.RAST.CDS.462

3. 5-Aminopentanamide amidohydrolase (APENTAMAH), EC 3.5.1.30
   5-Aminopentanamide + H2O → 5-Aminopentanoate + Ammonium  (cytosol)
   Genes: Auritidibacter_ignavus_IMMIB_L_1656__.RAST.CDS.1304 or Auritidibacter_ignavus_IMMIB_L_1656__.RAST.CDS.463

4. L-2-Amino-6-oxopimelate conversion to 2,3,4,5-Tetrahydrodipicolinate (spontaneous) (L2A6ODs)
   L-2-Amino-6-oxopimelate → H2O + H+ + 2,3,4,5-Tetrahydrodipicolinate  (cytosol)

Genes: Auritidibacter_ignavus_IMMIB_L_1656__.RAST.CDS.1304, Auritidibacter_ignavus_IMMIB_L_1656__.RAST.CDS.463, Auritidibacter_ignavus_IMMIB_L_1656__.RAST.CDS.192, Auritidibacter_ignavus_IMMIB_L_1656__.RAST.CDS.2230, Auritidibacter_ignavus_IMMIB_L_1656__.RAST.CDS.1306, Auritidibacter_ignavus_IMMIB_L_1656__.RAST.CDS.462